Organism: Schrenkiella parvula
Source: MapMan bin assignment (PLAZA 5.0)

Genes assigned to this bin (1):
- Sp2g13510

MapMan bin: Chromatin organisation > nucleosome remodeling > ETL1 chromatin remodeling complex > ATPase component Etl1
Identifier: 12.4.6.1
Parent bin: Chromatin organisation > nucleosome remodeling > ETL1 chromatin remodeling complex
